Organism: Zea mays CML103
Source: MaizeGDB_E2P2_CML103 E2P2 pathway table (computationally predicted pathway/genome database)

Steps:
1. coenzyme A + propanoate + ATP => propanoyl-CoA + diphosphate + AMP (EC 6.2.1.17)
   enzyme: propionate--CoA ligase, encoded by Zm00021ab316890
2. propanoyl-CoA + an oxidized electron-transfer flavoprotein + H+ => acryloyl-CoA + a reduced electron-transfer flavoprotein (EC 1.3.8.1)
   no enzyme is linked to this step in the database
3. acryloyl-CoA + H2O <=> 3-hydroxypropanoyl-CoA (EC 4.2.1.116)
   enzyme: 3-hydroxypropionyl-CoA dehydratase, encoded by Zm00021ab252690
4. 3-hydroxypropanoyl-CoA + H2O => H+ + 3-hydroxypropanoate + coenzyme A (EC 3.1.2.4)
   enzyme: 3-hydroxyisobutyryl-CoA hydrolase, encoded by Zm00021ab023050, Zm00021ab116470, Zm00021ab116510, Zm00021ab155100, Zm00021ab323860, Zm00021ab392090, Zm00021ab417380
5. 3-hydroxypropanoate + NAD+ => 3-oxopropanoate + NADH + H+ (EC 1.1.1.59)
   no enzyme is linked to this step in the database
6. 3-oxopropanoate + L-alanine => β-alanine + pyruvate (EC 2.6.1.18)
   no enzyme is linked to this step in the database

Genes (9): Zm00021ab316890, Zm00021ab252690, Zm00021ab023050, Zm00021ab116470, Zm00021ab116510, Zm00021ab155100, Zm00021ab323860, Zm00021ab392090, Zm00021ab417380

The pathway described above is: β-alanine biosynthesis II

Identifier: PWY-3941
Synonyms: β-alanine biosynthesis from proprionate
Pathway class: β Alanine Biosynthesis
Evidence in the reference record: curator inference

Summary (from the reference record of this pathway):
General information: The existence of a biosynthetic pathway from propionate leading to the formation of β-alanine has been shown to exist in bacteria and plants [PMID 13905315]. In several plants, the synthesis of β-alanine from propionate has been shown by radiotracer ([14C]-propionate) experiments [PMID 13905315]. The exact intermediate steps of the biosynthesis are uncertain and almost no enzyme information is available for this pathway at the time of this review.
